# Teichoic acid biosynthesis - Mycolicibacterium insubricum
KEGG pathway mij00552
Organism: Mycolicibacterium insubricum (Prokaryotes > Bacteria > Actinomycetota > Mycolicibacterium)
Projected from a reference pathway through KEGG orthologs, so not all of it need apply to this organism.
Class: Metabolism > Glycan biosynthesis and metabolism

Reactions
  di-trans,poly-cis-Undecaprenyl diphosphate => di-trans,poly-cis-Undecaprenyl phosphate. di-trans,poly-cis-Undecaprenyl diphosphate + H2O <=> di-trans,poly-cis-Undecaprenyl phosphate + Orthophosphate (R05627, EC 3.6.1.27). Catalysed by undecaprenyl-diphosphatase: uppP (MINS_30580).
  UDP-N-acetyl-D-glucosamine + di-trans,poly-cis-Undecaprenyl phosphate => N-Acetyl-alpha-D-glucosaminyl-diphospho-ditrans,octacis-undecaprenol. UDP-N-acetyl-D-glucosamine + di-trans,poly-cis-Undecaprenyl phosphate <=> N-Acetyl-alpha-D-glucosaminyl-diphospho-ditrans,octacis-undecaprenol + UMP (R12859, EC 2.7.8.33). Catalysed by UDP-GlcNAc:undecaprenyl-phosphate/decaprenyl-phosphate GlcNAc-1-phosphate transferase: wecA (MINS_36550).
